Pathway: Naphthalene degradation - Pseudomonas palleroniana
KEGG pathway ppae00626
Organism: Pseudomonas palleroniana (Prokaryotes > Bacteria > other Gammaproteobacteria > Pseudomonas)
Derived from the reference map by orthology, which does not show that the pathway is active here.
Class: Metabolism > Xenobiotics biodegradation and metabolism

Reactions:
- 1-Hydroxymethylnaphthalene => 1-Naphthaldehyde. 1-Hydroxymethylnaphthalene + NAD+ <=> 1-Naphthaldehyde + NADH + H+ (R06917, EC 1.1.1.1). Catalysed by S-(hydroxymethyl)glutathione dehydrogenase / alcohol dehydrogenase: LDL65_17590; alcohol dehydrogenase: yiaY (LDL65_18145).
- (2-Naphthyl)methanol => 2-Naphthaldehyde. (2-Naphthyl)methanol + NAD+ <=> 2-Naphthaldehyde + NADH + H+ (R06927, EC 1.1.1.1). Catalysed by S-(hydroxymethyl)glutathione dehydrogenase / alcohol dehydrogenase: LDL65_17590; alcohol dehydrogenase: yiaY.
